A KEGG organism pathway
Organism: Rippkaea orientalis PCC 8801 (Prokaryotes > Bacteria > Cyanobacteriota > Rippkaea)
Derived from the reference map by orthology, which does not show that the pathway is active here.

[Reaction sequence 1 (genes listed for only part of it)]
Step 1: GTP => 2,5-Diamino-6-(5-phospho-D-ribosylamino)pyrimidin-4(3H)-one. GTP + 4 H2O <=> Formate + 2,5-Diamino-6-(5-phospho-D-ribosylamino)pyrimidin-4(3H)-one + 2 Orthophosphate (R00425, EC 3.5.4.25). Catalysed by 3,4-dihydroxy 2-butanone 4-phosphate synthase / GTP cyclohydrolase II: PCC8801_3439.
Step 2: 2,5-Diamino-6-(5-phospho-D-ribosylamino)pyrimidin-4(3H)-one => 5-Amino-6-(5'-phosphoribosylamino)uracil. 2,5-Diamino-6-(5-phospho-D-ribosylamino)pyrimidin-4(3H)-one + H2O <=> 5-Amino-6-(5'-phosphoribosylamino)uracil + Ammonia (R03459, EC 3.5.4.26). Catalysed by diaminohydroxyphosphoribosylaminopyrimidine deaminase / 5-amino-6-(5-phosphoribosylamino)uracil reductase: PCC8801_1230.
Step 3: 5-Amino-6-(5'-phosphoribosylamino)uracil => 5-Amino-6-(5'-phospho-D-ribitylamino)uracil. 5-Amino-6-(5'-phospho-D-ribitylamino)uracil + NADP+ <=> 5-Amino-6-(5'-phosphoribosylamino)uracil + NADPH + H+ (R03458, EC 1.1.1.193). Catalysed by diaminohydroxyphosphoribosylaminopyrimidine deaminase / 5-amino-6-(5-phosphoribosylamino)uracil reductase: PCC8801_1230.
Step 4: 5-Amino-6-(5'-phospho-D-ribitylamino)uracil => 5-Amino-6-(1-D-ribitylamino)uracil. Reaction R07280. No gene is listed for this step.
Step 5: New starting compound: D-Ribulose 5-phosphate => L-3,4-Dihydroxybutan-2-one 4-phosphate. D-Ribulose 5-phosphate <=> L-3,4-Dihydroxybutan-2-one 4-phosphate + Formate (R07281, EC 4.1.99.12). Catalysed by 3,4-dihydroxy 2-butanone 4-phosphate synthase / GTP cyclohydrolase II: PCC8801_3439.
Step 6: 5-Amino-6-(1-D-ribitylamino)uracil + L-3,4-Dihydroxybutan-2-one 4-phosphate => 6,7-Dimethyl-8-(D-ribityl)lumazine. 5-Amino-6-(1-D-ribitylamino)uracil + L-3,4-Dihydroxybutan-2-one 4-phosphate <=> 6,7-Dimethyl-8-(D-ribityl)lumazine + 2 H2O + Orthophosphate (R04457, EC 2.5.1.78). Catalysed by 6,7-dimethyl-8-ribityllumazine synthase: PCC8801_2472.
Step 7: 6,7-Dimethyl-8-(D-ribityl)lumazine => Riboflavin. 2 6,7-Dimethyl-8-(D-ribityl)lumazine <=> Riboflavin + 5-Amino-6-(1-D-ribitylamino)uracil (R00066, EC 2.5.1.9). Catalysed by riboflavin synthase: PCC8801_1220.
Step 8: Riboflavin => FMN. ATP + Riboflavin <=> ADP + FMN (R00549, EC 2.7.1.26). Catalysed by riboflavin kinase / FMN adenylyltransferase: PCC8801_2079.
Step 9: FMN => FAD. ATP + FMN <=> Diphosphate + FAD (R00161, EC 2.7.7.2). Catalysed by riboflavin kinase / FMN adenylyltransferase: PCC8801_2079.

[Further reactions]
* Dimethylallyl phosphate + Reduced FMN => Prenylated FMNH2. Dimethylallyl phosphate + Reduced FMN <=> Prenylated FMNH2 + Orthophosphate (R11225, EC 2.5.1.129). Catalysed by flavin prenyltransferase: PCC8801_3724.
* Dimethylallyl diphosphate => Dimethylallyl phosphate. Dimethylallyl diphosphate + H2O <=> Dimethylallyl phosphate + Orthophosphate (R12896, EC 3.6.1.-). Catalysed by ADP-ribose diphosphatase: PCC8801_1440.

[Compounds on the reference map, across all species]
FAD; GTP; FMN; D-Ribulose 5-phosphate; Dimethylallyl diphosphate; Riboflavin; Ribitol; Reduced riboflavin; 5-Amino-6-(5'-phosphoribosylamino)uracil; 2,5-Diamino-6-(5-phospho-D-ribosylamino)pyrimidin-4(3H)-one; FADH2; Prenol; Lumichrome; Reduced FMN; Dimethylbenzimidazole; 6,7-Dimethyl-8-(D-ribityl)lumazine; 5-Amino-6-(5'-phospho-D-ribitylamino)uracil; 5-Amino-6-(1-D-ribitylamino)uracil; 7-Hydroxy-6-methyl-8-ribityllumazine; L-3,4-Dihydroxybutan-2-one 4-phosphate; 2-Amino-5-formylamino-6-(5-phospho-D-ribosylamino)pyrimidin-4(3H)-one; 2,5-Diamino-6-(5-phospho-D-ribitylamino)pyrimidin-4(3H)-one; Dimethylallyl phosphate; Prenylated FMNH2

Name of this pathway: Riboflavin metabolism - Rippkaea orientalis PCC 8801
KEGG pathway cyp00740
Class: Metabolism > Metabolism of cofactors and vitamins

[Related pathways]
* Pentose phosphate pathway; Pentose and glucuronate interconversions; Purine metabolism; Porphyrin metabolism; Terpenoid backbone biosynthesis
